Purine metabolism in Vulcanisaeta distributa (strain DSM 14429 / JCM 11212 / NBRC 100878 / IC-017)
Subsystem of Path2Models BMID000000141515, a genome-scale metabolic model of Vulcanisaeta distributa (strain DSM 14429 / JCM 11212 / NBRC 100878 / IC-017). It holds 59 reactions and 113 genes.
The model assigns no subsystems; reactions are grouped by the KEGG pathway of their KEGG reaction, so a group may be only a fragment of its pathway. Arrows are two-way because the pipeline did not curate directions.

1. ATP:pyruvate 2-O-phosphotransferase (MNXR4545_i), EC 2.7.1.40
   pyruvate + ATP <-> H(+) + ADP + phosphoenolpyruvate  (intracellular)
   Genes: pyk [Vdis_0717] or VDIS_RS10020 [Vdis_2035] or ppsA [Vdis_0230] or MetaCyc_GHT7_729_MONOMER

2. GTP:pyruvate 2-O-phosphotransferase (MNXR59149_i), EC 2.7.1.40
   H(+) + pyruvate + GTP <-> H(+) + GDP(2-) + phosphoenolpyruvate  (intracellular)
   Genes: pyk [Vdis_0717] or VDIS_RS10020 [Vdis_2035]

3. 2'-Deoxyguanosine 5'-diphosphate:oxidized-thioredoxin 2'-oxidoreductase (MNXR55888_i), EC 1.17.4.1
   thioredoxin + GDP(2-) <-> thioredoxin disulfide + H2O + dGDP  (intracellular)
   Genes: VDIS_RS11155 [Vdis_2268] or MetaCyc_GHT7_2312_MONOMER

4. ATP:dGDP phosphotransferase (MNXR55762_i), EC 2.7.4.6
   H(+) + ATP + dGDP <-> dGTP(3-) + ADP  (intracellular)
   Genes: VDIS_RS10020 [Vdis_2035] or pyk [Vdis_0717] or MetaCyc_GHT7_2075_MONOMER

5. Deoxyguanosine 5'-triphosphate:DNA deoxynucleotidyltransferase (DNA-directed) (MNXR14583_i), EC 2.7.7.7
   diphosphate(3-) + DNA <-> dGTP(3-) + DNA  (intracellular)
   Genes: VDIS_RS04610 [Vdis_0935] or VDIS_RS06340 [Vdis_1294] or VDIS_RS09050 [Vdis_1836]

6. 2'-Deoxyguanosine 5'-triphosphate diphosphohydrolase (MNXR3894_i), EC 3.5.4.25, 3.6.1.-, 3.6.1.19, 3.6.1.23, 3.6.1.55, 3.6.1.56
   H2O + dGTP(3-) <-> H(+) + diphosphate(3-) + dGMP(2-)  (intracellular)
   Genes: VDIS_RS04545 [Vdis_0922]

7. 2'-Deoxyguanosine 5'-monophosphate phosphohydrolase (MNXR3881_i), EC 3.1.3.2, 3.1.3.31, 3.1.3.5, 3.1.3.6, 3.6.1.11
   H2O + dGMP(2-) <-> 2'-deoxyguanosine + phosphate  (intracellular)
   Genes: surE [Vdis_1284]

8. ATP:deoxyguanosine 5'-phosphotransferase (MNXR1527_i), EC 2.7.1.113, 2.7.1.74
   H(+) + dGMP(2-) + ADP <-> ATP + 2'-deoxyguanosine  (intracellular)
   Genes: surE [Vdis_1284]

9. 5-phosphoribosylamine:diphosphate phospho-alpha-D-ribosyltransferase (glutamate-amidating) (MNXR55597_i), EC 2.4.2.14
   H2O + L-glutamine zwitterion + 5-phosphoribosyl diphosphate <-> diphosphate(3-) + 5-phosphonato-D-ribosylaminium(1-) + L-glutamate  (intracellular)
   Genes: VDIS_RS02835 [Vdis_0582] or VDIS_RS02840 [Vdis_0583] or MetaCyc_GHT7_590_MONOMER or MetaCyc_GHT7_591_MONOMER

10. Xanthosine-5'-phosphate:L-glutamine amido-ligase (AMP-forming) (MNXR32727_i), EC 6.3.4.1, 6.3.5.2
   H2O + 5'-xanthylate(2-) + ATP + L-glutamine zwitterion <-> 2 H(+) + diphosphate(3-) + GMP(3-) + AMP + L-glutamate  (intracellular)
   Genes: VDIS_RS03000 [Vdis_0615] or VDIS_RS03005 [Vdis_0616] or MetaCyc_GHT7_625_MONOMER or MetaCyc_GHT7_1370_MONOMER or MetaCyc_GHT7_624_MONOMER

11. 5'-Phosphoribosylformylglycinamide:L-glutamine amido-ligase (ADP-forming) (MNXR55855_i), EC 6.3.5.3
   H2O + ATP + L-glutamine zwitterion + N(2)-formyl-N(1)-(5-phospho-D-ribosyl)glycinamide(2-) <-> H(+) + 2-(Formamido)-N1-(5-prime-phosphoribosyl)acetamidine + ADP + L-glutamate + phosphate  (intracellular)
   Genes: purQ [Vdis_0576] or purL [Vdis_0584] or MetaCyc_GHT7_583_MONOMER or MetaCyc_GHT7_584_MONOMER or MetaCyc_GHT7_592_MONOMER

12. 2-(Formamido)-N1-(5-phosphoribosyl)acetamidine cyclo-ligase (ADP-forming) (MNXR55853_i), EC 6.3.3.1
   H(+) + ATP + 2-(Formamido)-N1-(5-prime-phosphoribosyl)acetamidine <-> H(+) + 5-amino-1-(5-phosphonato-D-ribosyl)imidazol-3-ium + ADP + phosphate  (intracellular)
   Genes: purM [Vdis_0581] or MetaCyc_GHT7_589_MONOMER

13. 5-amino-1-(5-phospho-D-ribosyl)imidazole:carbon-dioxide ligase (ADP-forming) (MNXR590_i), EC 6.3.4.18
   2 H(+) + 5-carboxylatoamino-1-(5-O-phosphonato-D-ribosyl)imidazole(3-) + ADP + phosphate <-> ATP + 5-amino-1-(5-phosphonato-D-ribosyl)imidazol-3-ium + bicarbonate  (intracellular)
   Genes: VDIS_RS02855 [Vdis_0586]

14. 1-(5-phospho-D-ribosyl)-5-amino-4-imidazolecarboxylate carboxy-lyase (MNXR592_i), EC 4.1.1.21
   2 H(+) + 5-amino-1-(5-phosphonato-D-ribosyl)imidazole-4-carboxylate <-> CO(2) + 5-amino-1-(5-phosphonato-D-ribosyl)imidazol-3-ium  (intracellular)
   Genes: MetaCyc_GHT7_593_MONOMER or MetaCyc_GHT7_594_MONOMER

15. ATP:carbamate phosphotransferase (MNXR1064_i), EC 2.7.2.2
   2 H(+) + carbamoyl phosphate(2-) + ADP <-> CO(2) + NH4(+) + ATP  (intracellular)
   Genes: VDIS_RS03710 [Vdis_0753] or MetaCyc_GHT7_766_MONOMER

16. Xanthosine-5'-phosphate:ammonia ligase (AMP-forming) (MNXR2788_i), EC 6.3.4.1, 6.3.5.2
   2 H(+) + diphosphate(3-) + GMP(3-) + AMP <-> NH4(+) + 5'-xanthylate(2-) + ATP  (intracellular)
   Genes: VDIS_RS03000 [Vdis_0615] or VDIS_RS03005 [Vdis_0616] or MetaCyc_GHT7_625_MONOMER

17. Xanthosine 5'-phosphate phosphohydrolase (MNXR3872_i), EC 3.1.3.5
   H2O + 5'-xanthylate(2-) <-> xanthosine + phosphate  (intracellular)
   Genes: surE [Vdis_1284] or MetaCyc_GHT7_1744_MONOMER

18. XTP pyrophosphohydrolase (MNXR3896_i), EC 3.6.1.-, 3.6.1.19
   H(+) + diphosphate(3-) + 5'-xanthylate(2-) <-> XTP(3-) + H2O  (intracellular)
   Genes: VDIS_RS04545 [Vdis_0922]

19. Guanosine 5'-monophosphate phosphohydrolase (MNXR3882_i), EC 3.1.3.1, 3.1.3.2, 3.1.3.25, 3.1.3.31, 3.1.3.5, 3.1.3.6, 3.6.1.11
   guanosine + phosphate <-> GMP(3-) + H2O  (intracellular)
   Genes: surE [Vdis_1284] or MetaCyc_GHT7_1744_MONOMER

20. GTP diphosphohydrolase (diphosphate-forming) (MNXR3897_i), EC 3.5.4.25, 3.6.1.19, 3.6.1.55, 3.6.1.8, 3.6.1.9
   H2O + GTP <-> H(+) + diphosphate(3-) + GMP(3-)  (intracellular)
   Genes: VDIS_RS04545 [Vdis_0922]

21. GMP:diphosphate 5-phospho-alpha-D-ribosyltransferase (MNXR55611_i), EC 2.4.2.22, 2.4.2.7, 2.4.2.8
   guanine + 5-phosphoribosyl diphosphate <-> diphosphate(3-) + GMP(3-)  (intracellular)
   Genes: VDIS_RS03315 [Vdis_0676] or VDIS_RS09635 [Vdis_1956]

22. ATP diphosphate-lyase (cyclizing; 3',5'-cyclic-AMP-forming) (MNXR485_i), EC 4.6.1.1
   ATP <-> diphosphate(3-) + 3',5'-cyclic AMP(1-)  (intracellular)
   Genes: cyaB [Vdis_0927] or MetaCyc_GHT7_944_MONOMER

23. ATP:polynucleotide adenylyltransferase (MNXR59150_i), EC 2.7.7.19, 2.7.7.48, 2.7.7.6
   ATP + A 3'-phosphopolynucleotide <-> diphosphate(3-) + A 3'-phosphopolynucleotide  (intracellular)
   Genes: VDIS_RS00410 [Vdis_0081] or VDIS_RS00430 [Vdis_0085] or spt4 [Vdis_0416] or VDIS_RS02635 [Vdis_0541] or VDIS_RS03145 [Vdis_0644] or VDIS_RS04170 [Vdis_0843] or VDIS_RS05885 [Vdis_1198] or VDIS_RS05940 [Vdis_1209] or VDIS_RS05945 [Vdis_1210] or rpoA1 [Vdis_1211] or rpoA2 [Vdis_1212] or VDIS_RS06190 [Vdis_1263] or VDIS_RS08075 [Vdis_1641] or VDIS_RS10125 [Vdis_2056]

24. GTP:RNA guanylyltransferase (DNA-directed) (MNXR59156_i), EC 2.7.7.48, 2.7.7.6
   A 3'-phosphopolynucleotide + GTP <-> diphosphate(3-) + A 3'-phosphopolynucleotide  (intracellular)
   Genes: VDIS_RS00410 [Vdis_0081] or VDIS_RS00430 [Vdis_0085] or spt4 [Vdis_0416] or VDIS_RS02635 [Vdis_0541] or VDIS_RS03145 [Vdis_0644] or VDIS_RS04170 [Vdis_0843] or VDIS_RS05885 [Vdis_1198] or VDIS_RS05940 [Vdis_1209] or VDIS_RS05945 [Vdis_1210] or rpoA1 [Vdis_1211] or rpoA2 [Vdis_1212] or VDIS_RS06190 [Vdis_1263] or VDIS_RS08075 [Vdis_1641] or VDIS_RS10125 [Vdis_2056]

25. Deoxyadenosine 5'-triphosphate:DNA deoxynucleotidyltransferase (DNA-directed) (MNXR14582_i), EC 2.7.7.7
   diphosphate(3-) + DNA <-> dATP + DNA  (intracellular)
   Genes: VDIS_RS04610 [Vdis_0935] or VDIS_RS06340 [Vdis_1294] or VDIS_RS09050 [Vdis_1836]

26. ATP:dADP phosphotransferase (MNXR55765_i), EC 2.7.4.6
   ATP + dADP <-> dATP + ADP  (intracellular)
   Genes: VDIS_RS10020 [Vdis_2035] or pyk [Vdis_0717] or MetaCyc_GHT7_2075_MONOMER

27. dATP:pyruvate 2-O-phosphotransferase (MNXR59224_i), EC 2.7.1.40
   pyruvate + dATP <-> H(+) + dADP + phosphoenolpyruvate  (intracellular)
   Genes: pyk [Vdis_0717] or VDIS_RS10020 [Vdis_2035]

28. 2'-Deoxyadenosine 5'-diphosphate:oxidized-thioredoxin 2'-oxidoreductase (MNXR55886_i), EC 1.17.4.1
   thioredoxin + ADP <-> thioredoxin disulfide + H2O + dADP  (intracellular)
   Genes: VDIS_RS11155 [Vdis_2268]

29. ATP:dAMP phosphotransferase (MNXR55198_i), EC 2.7.4.11, 2.7.4.3
   dADP + ADP <-> ATP + dAMP  (intracellular)
   Genes: VDIS_RS11645 [Vdis_2369]

30. 2'-Deoxyadenosine 5'-monophosphate phosphohydrolase (MNXR3879_i), EC 3.1.3.5
   H2O + dAMP <-> 2'-deoxyadenosine + phosphate  (intracellular)
   Genes: surE [Vdis_1284]

31. ATP:deoxyadenosine 5'-phosphotransferase (MNXR1405_i), EC 2.7.1.74, 2.7.1.76
   H(+) + dAMP + ADP <-> ATP + 2'-deoxyadenosine  (intracellular)
   Genes: surE [Vdis_1284]

32. dGTP:pyruvate 2-O-phosphotransferase (MNXR59293_i), EC 2.7.1.40
   pyruvate + dGTP(3-) <-> H(+) + dGDP + phosphoenolpyruvate  (intracellular)
   Genes: pyk [Vdis_0717] or VDIS_RS10020 [Vdis_2035]

33. AMP:diphosphate phospho-D-ribosyltransferase (MNXR54984_i), EC 2.4.2.7, 2.4.2.8
   adenine + 5-phosphoribosyl diphosphate <-> diphosphate(3-) + AMP  (intracellular)
   Genes: VDIS_RS03315 [Vdis_0676] or VDIS_RS09635 [Vdis_1956]

34. ATP:sulfate adenylyltransferase (MNXR4764_i), EC 2.7.7.4
   H(+) + ATP + sulfate <-> diphosphate(3-) + adenosine 5'-phosphosulfate  (intracellular)
   Genes: sat [Vdis_2088] or MetaCyc_GHT7_716_MONOMER or MetaCyc_GHT7_2129_MONOMER

35. Inosine 5'-triphosphate pyrophosphohydrolase (MNXR3904_i), EC 3.6.1.-, 3.6.1.19, 3.6.1.8
   H2O + ITP(3-) <-> H(+) + diphosphate(3-) + IMP(2-)  (intracellular)
   Genes: VDIS_RS04545 [Vdis_0922]

36. IMP:L-aspartate ligase (GDP-forming) (MNXR54990_i), EC 6.3.4.4
   H(+) + IMP(2-) + L-aspartate(1-) + GTP <-> 2 H(+) + GDP(2-) + N(6)-(1,2-dicarboxylatoethyl)-AMP(4-) + phosphate  (intracellular)
   Genes: VDIS_RS10490 [Vdis_2130] or MetaCyc_GHT7_2172_MONOMER

37. N6-(1,2-dicarboxyethyl)AMP AMP-lyase (fumarate-forming) (MNXR514_i), EC 4.3.2.2
   AMP + fumarate(2-) <-> N(6)-(1,2-dicarboxylatoethyl)-AMP(4-)  (intracellular)
   Genes: purB [Vdis_2131] or MetaCyc_GHT7_2173_MONOMER

38. ATP:GDP phosphotransferase (MNXR55757_i), EC 2.7.4.6, 2.7.4.8
   H(+) + GTP + ADP <-> ATP + GDP(2-)  (intracellular)
   Genes: VDIS_RS10020 [Vdis_2035] or pyk [Vdis_0717] or MetaCyc_GHT7_2075_MONOMER

39. GTP phosphohydrolase (MNXR55786_i), EC 3.6.1.15, 3.6.1.3, 3.6.1.5, 3.6.5.-, 3.6.5.1, 3.6.5.2, 3.6.5.3, 3.6.5.4, 3.6.5.5, 3.6.5.6, 3.6.5.n1
   H(+) + H2O + GTP <-> H(+) + GDP(2-) + phosphate  (intracellular)
   Genes: MetaCyc_GHT7_1227_MONOMER

40. Inosine 5'-monophosphate phosphohydrolase (MNXR3873_i), EC 3.1.3.1, 3.1.3.31, 3.1.3.5
   inosine + phosphate <-> IMP(2-) + H2O  (intracellular)
   Genes: surE [Vdis_1284] or MetaCyc_GHT7_1744_MONOMER

41. 2'-Deoxyinosine-5'-triphosphate pyrophosphohydrolase (MNXR55792_i), EC 3.6.1.-, 3.6.1.19
   dITP + H2O <-> H(+) + diphosphate(3-) + dIMP  (intracellular)
   Genes: VDIS_RS04545 [Vdis_0922]

42. GTP diphosphate-lyase (cyclizing; 3',5'-cyclic-GMP-forming) (MNXR2843_i), EC 4.6.1.1, 4.6.1.2
   diphosphate(3-) + 3',5'-cyclic GMP(1-) <-> GTP  (intracellular)
   Genes: cyaB [Vdis_0927]

43. 1-(5'-Phosphoribosyl)-5-amino-4-imidazolecarboxamide:pyrophosphate phosphoribosyltransferase (MNXR54985_i), EC 2.4.2.7
   5-phosphoribosyl diphosphate + 5-amino-4-imidazolecarboxyamide <-> diphosphate(3-) + 5-amino-1-(5-phospho-D-ribosyl)imidazole-4-carboxamide(2-)  (intracellular)
   Genes: VDIS_RS03315 [Vdis_0676] or VDIS_RS09635 [Vdis_1956]

44. 1-(5'-Phosphoribosyl)-5-amino-4-(N-succinocarboxamide)-imidazole AMP-lyase (MNXR515_i), EC 4.3.2.2
   (2S)-2-[5-amino-1-(5-O-phosphonato-beta-D-ribosyl)imidazole-4-carboxamido]succinate <-> 5-amino-1-(5-phospho-D-ribosyl)imidazole-4-carboxamide(2-) + fumarate(2-)  (intracellular)
   Genes: purB [Vdis_2131]

45. 5-formaminoimidazole-4-carboxamide-1-beta-D-ribofuranosyl 5'-monophosphate synthetase (MNXR589_i), EC 6.3.4.-
   ATP + 5-amino-1-(5-phospho-D-ribosyl)imidazole-4-carboxamide(2-) + formate <-> 5-formamido-1-(5-phospho-D-ribosyl)imidazole-4-carboxamide(2-) + ADP + phosphate  (intracellular)
   Genes: VDIS_RS03320 [Vdis_0677] or VDIS_RS03325 [Vdis_0678]

46. 10-Formyltetrahydrofolate:5'-phosphoribosyl-5-amino-4-imidazolecarboxamide formyltransferase (MNXR588_i), EC 2.1.2.3
   10-formyltetrahydrofolate(2-) + 5-amino-1-(5-phospho-D-ribosyl)imidazole-4-carboxamide(2-) <-> 5-formamido-1-(5-phospho-D-ribosyl)imidazole-4-carboxamide(2-) + (6S)-5,6,7,8-tetrahydrofolate  (intracellular)
   Genes: VDIS_RS03320 [Vdis_0677] or VDIS_RS03325 [Vdis_0678] or purT [Vdis_0577]

47. 10-Formyltetrahydrofolate:5'-phosphoribosylglycinamide formyltransferase (MNXR2551_i), EC 2.1.2.2
   H(+) + N(2)-formyl-N(1)-(5-phospho-D-ribosyl)glycinamide(2-) + (6S)-5,6,7,8-tetrahydrofolate <-> 10-formyltetrahydrofolate(2-) + N(1)-(5-phospho-D-ribosyl)glycinamide(1-)  (intracellular)
   Genes: purT [Vdis_0577]

48. 5-Phospho-D-ribosylamine:glycine ligase (ADP-forming) (MNXR4421_i), EC 6.3.4.13
   H(+) + N(1)-(5-phospho-D-ribosyl)glycinamide(1-) + ADP + phosphate <-> glycine + ATP + 5-phosphonato-D-ribosylaminium(1-)  (intracellular)
   Genes: purD [Vdis_0579] or MetaCyc_GHT7_587_MONOMER

49. ATP:D-ribose-5-phosphate diphosphotransferase (MNXR55861_i), EC 2.7.6.1
   H(+) + AMP + 5-phosphoribosyl diphosphate <-> ATP + D-ribose 5-phosphate  (intracellular)
   Genes: prs [Vdis_0901] or MetaCyc_GHT7_918_MONOMER

50. ADP-ribose ribophosphohydrolase (MNXR54983_i), EC 3.6.1.-, 3.6.1.13, 3.6.1.21, 3.6.1.53
   H2O + ADP-D-ribose <-> 2 H(+) + AMP + D-ribose 5-phosphate  (intracellular)
   Genes: VDIS_RS11490 [Vdis_2336]

51. 1-(5-Phosphoribosyl)-5-amino-4-carboxyimidazole:L-aspartate ligase (ADP-forming) (MNXR4425_i), EC 6.3.2.6
   H(+) + (2S)-2-[5-amino-1-(5-O-phosphonato-beta-D-ribosyl)imidazole-4-carboxamido]succinate + ADP + phosphate <-> ATP + L-aspartate(1-) + 5-amino-1-(5-phosphonato-D-ribosyl)imidazole-4-carboxylate  (intracellular)
   Genes: purC [Vdis_0580] or MetaCyc_GHT7_588_MONOMER

52. 5-carboxyamino-1-(5-phospho-D-ribosyl)imidazole carboxymutase (MNXR591_i), EC 5.4.99.18
   5-amino-1-(5-phosphonato-D-ribosyl)imidazole-4-carboxylate <-> 5-carboxylatoamino-1-(5-O-phosphonato-D-ribosyl)imidazole(3-)  (intracellular)
   Genes: purE [Vdis_0585]

53. ATP:ADP phosphatransferase (MNXR883_i), EC 2.4.2.12, 2.7.4.6, 3.6.4.10
   ATP + ADP <-> ATP + ADP  (intracellular)
   Genes: VDIS_RS10020 [Vdis_2035] or pyk [Vdis_0717]

54. ATP:AMP phosphotransferase (MNXR479_i), EC 2.7.4.3
   AMP + ATP <-> 2 ADP  (intracellular)
   Genes: VDIS_RS11645 [Vdis_2369] or MetaCyc_GHT7_311_MONOMER or MetaCyc_GHT7_2413_MONOMER

55. ATP:IDP phosphotransferase (MNXR55766_i), EC 2.7.4.6
   H(+) + ATP + IDP <-> ITP(3-) + ADP  (intracellular)
   Genes: VDIS_RS10020 [Vdis_2035]

56. ATP:dIDP phosphotransferase (MNXR55758_i), EC 2.7.4.6
   dIDP + ATP <-> dITP + ADP  (intracellular)
   Genes: VDIS_RS10020 [Vdis_2035]

57. ATP phosphohydrolase (MNXR892_i), EC 3.6.3.6
   H2O + ATP <-> H(+) + ADP + phosphate  (intracellular)
   Genes: VDIS_RS01180 [Vdis_0241] or VDIS_RS00215 [Vdis_0044] or VDIS_RS00530 [Vdis_0104] or VDIS_RS01735 [Vdis_0354] or VDIS_RS01780 [Vdis_0363] or VDIS_RS01785 [Vdis_0364] or VDIS_RS04380 [Vdis_0887] or VDIS_RS10385 [Vdis_2108] or VDIS_RS10855 [Vdis_2205] or MetaCyc_GHT7_66_MONOMER or MetaCyc_GHT7_165_MONOMER or MetaCyc_GHT7_218_MONOMER or MetaCyc_GHT7_409_MONOMER or MetaCyc_GHT7_435_MONOMER or MetaCyc_GHT7_442_MONOMER or MetaCyc_GHT7_453_MONOMER or MetaCyc_GHT7_483_MONOMER or MetaCyc_GHT7_485_MONOMER or MetaCyc_GHT7_486_MONOMER or MetaCyc_GHT7_487_MONOMER or MetaCyc_GHT7_488_MONOMER or MetaCyc_GHT7_510_MONOMER or MetaCyc_GHT7_668_MONOMER or MetaCyc_GHT7_872_MONOMER or MetaCyc_GHT7_879_MONOMER or MetaCyc_GHT7_1091_MONOMER or MetaCyc_GHT7_1092_MONOMER or MetaCyc_GHT7_1238_MONOMER or MetaCyc_GHT7_1456_MONOMER or MetaCyc_GHT7_1563_MONOMER or MetaCyc_GHT7_1657_MONOMER or MetaCyc_GHT7_1981_MONOMER or MetaCyc_GHT7_2299_MONOMER or MetaCyc_GHT7_2469_MONOMER or MetaCyc_GHT7_2523_MONOMER or MetaCyc_GHT7_2566_MONOMER or MetaCyc_GHT7_52_MONOMER or MetaCyc_GHT7_2046_MONOMER or MetaCyc_GHT7_2588_MONOMER

58. ATP:adenosine 5'-phosphotransferase (MNXR486_i), EC 2.7.1.20, 2.7.1.74
   H(+) + AMP + ADP <-> adenosine + ATP  (intracellular)
   Genes: surE [Vdis_1284]

59. Adenosine 5'-monophosphate phosphohydrolase (MNXR3880_i), EC 3.1.3.1, 3.1.3.2, 3.1.3.31, 3.1.3.5, 3.1.3.6, 3.6.1.11, 3.6.1.5, 3.6.1.9
   adenosine + phosphate <-> AMP + H2O  (intracellular)
   Genes: surE [Vdis_1284] or MetaCyc_GHT7_1744_MONOMER

Genes: pyk, VDIS_RS10020, ppsA, MetaCyc_GHT7_729_MONOMER, prs, MetaCyc_GHT7_918_MONOMER, VDIS_RS11155, MetaCyc_GHT7_2312_MONOMER, VDIS_RS02835, VDIS_RS02840, MetaCyc_GHT7_590_MONOMER, MetaCyc_GHT7_591_MONOMER, purD, MetaCyc_GHT7_587_MONOMER, purT, purM, MetaCyc_GHT7_589_MONOMER, purB, purC, MetaCyc_GHT7_588_MONOMER, cyaB, MetaCyc_GHT7_944_MONOMER, VDIS_RS00410, VDIS_RS00430, spt4, VDIS_RS02635, VDIS_RS03145, VDIS_RS04170, VDIS_RS05885, VDIS_RS05940, VDIS_RS05945, rpoA1, rpoA2, VDIS_RS06190, VDIS_RS08075, VDIS_RS10125, VDIS_RS04610, VDIS_RS06340, VDIS_RS09050, MetaCyc_GHT7_2075_MONOMER, VDIS_RS11645, MetaCyc_GHT7_311_MONOMER, MetaCyc_GHT7_2413_MONOMER, MetaCyc_GHT7_2173_MONOMER, VDIS_RS10490, MetaCyc_GHT7_2172_MONOMER, surE, MetaCyc_GHT7_1744_MONOMER, VDIS_RS03315, VDIS_RS09635, VDIS_RS03000, VDIS_RS03005, MetaCyc_GHT7_625_MONOMER, MetaCyc_GHT7_1370_MONOMER, MetaCyc_GHT7_624_MONOMER, sat, MetaCyc_GHT7_716_MONOMER, MetaCyc_GHT7_2129_MONOMER, purQ, purL, MetaCyc_GHT7_583_MONOMER, MetaCyc_GHT7_584_MONOMER, MetaCyc_GHT7_592_MONOMER, VDIS_RS04545, VDIS_RS11490, VDIS_RS01180, VDIS_RS00215, VDIS_RS00530, VDIS_RS01735, VDIS_RS01780, VDIS_RS01785, VDIS_RS04380, VDIS_RS10385, VDIS_RS10855, MetaCyc_GHT7_66_MONOMER, MetaCyc_GHT7_165_MONOMER, MetaCyc_GHT7_218_MONOMER, MetaCyc_GHT7_409_MONOMER, MetaCyc_GHT7_435_MONOMER, MetaCyc_GHT7_442_MONOMER, MetaCyc_GHT7_453_MONOMER, MetaCyc_GHT7_483_MONOMER, MetaCyc_GHT7_485_MONOMER, MetaCyc_GHT7_486_MONOMER, MetaCyc_GHT7_487_MONOMER, MetaCyc_GHT7_488_MONOMER, MetaCyc_GHT7_510_MONOMER, MetaCyc_GHT7_668_MONOMER, MetaCyc_GHT7_872_MONOMER, MetaCyc_GHT7_879_MONOMER, MetaCyc_GHT7_1091_MONOMER, MetaCyc_GHT7_1092_MONOMER, MetaCyc_GHT7_1238_MONOMER, MetaCyc_GHT7_1456_MONOMER, MetaCyc_GHT7_1563_MONOMER, MetaCyc_GHT7_1657_MONOMER, MetaCyc_GHT7_1981_MONOMER, MetaCyc_GHT7_2299_MONOMER, MetaCyc_GHT7_2469_MONOMER, MetaCyc_GHT7_2523_MONOMER, MetaCyc_GHT7_2566_MONOMER, MetaCyc_GHT7_52_MONOMER, MetaCyc_GHT7_2046_MONOMER, MetaCyc_GHT7_2588_MONOMER, VDIS_RS03320, VDIS_RS03325, VDIS_RS03710, MetaCyc_GHT7_766_MONOMER, VDIS_RS02855, purE, MetaCyc_GHT7_593_MONOMER, MetaCyc_GHT7_594_MONOMER, MetaCyc_GHT7_1227_MONOMER